EMBL GEMs Nocardioides alkalitolerans DSM 16699: Glycine, serine, alanine, and threonine metabolism
Organism: Nocardioides alkalitolerans DSM 16699
3 reactions and 3 genes.
The model file names no subsystems; reactions are grouped by the subsystem or pathway that their identifiers have in BiGG, VMH, KEGG or MetaCyc, so a group may be only a fragment of its pathway.

1. HSDx, EC 1.1.1.3
   L-Homoserine + NAD+ ⇌ L-Aspartate 4-semialdehyde + H+ + NADH  (cytosol)
   Genes: WP_043641913.1

2. L-allo-Threonine Aldolase, EC 4.1.2.5
   L-Allo-threonine → Acetaldehyde + Glycine  (cytosol)
   Genes: WP_028473504.1 or WP_052336964.1

3. Threonine aldolase, EC 4.1.2.5
   L-Threonine → Acetaldehyde + Glycine  (cytosol)
   Genes: WP_028473504.1 or WP_052336964.1

Genes: WP_043641913.1, WP_028473504.1, WP_052336964.1